Methane metabolism - Sulfurospirillum barnesii
KEGG pathway sba00680
Organism: Sulfurospirillum barnesii (Prokaryotes > Bacteria > Campylobacterota > Sulfurospirillum)
Projected from a reference pathway through KEGG orthologs, so not all of it need apply to this organism.
Class: Metabolism > Energy metabolism

Methane is metabolized principally by methanotrophs and methanogens in the global carbon cycle. Methanotrophs consume methane as the only source of carbon, while methanogens produce methane as a metabolic byproduct. Methylotrophs, which are microorganisms that can obtain energy for growth by oxidizing one-carbon compounds, such as methanol and methane, are situated between methanotrophs and methanogens. Methanogens can obtain energy for growth by converting a limited number of substrates to methane under anaerobic conditions. Three types of methanogenic pathways are known: CO2 to methane, methanol to methane, and acetate to methane. Methanogens use 2-mercaptoethanesulfonate (CoM; coenzyme M) as the terminal methyl carrier in methanogenesis and have four enzymes for CoM biosynthesis. Coenzyme B-Coenzyme M heterodisulfide reductase (Hdr), requiring for the final reaction steps of methanogenic pathway, is divided into two types: cytoplasmic HdrABC in most methanogens and membrane-bound HdrED in Methanosarcina species. In methanotrophs and methyltrophs methane is oxidized to form formaldehyde, which is at the diverging point for further oxidation to CO2 for energy source and assimilation for biosynthesis. There are three pathways that convert formaldehyde to C2 or C3 compounds: serine pathway, ribulose monophosphate pathway, and xylulose monophosphate pathway. The first two pathways are found in prokaryotes and the third is found in yeast. As a special case of methylotrophs, various amines can be used as carbon sources in trimethylamine metabolism.

Serine biosynthesis, glycerate-3P => serine (module M00020, partly present)
(1) 3-Phospho-D-glycerate => 3-Phosphonooxypyruvate. 3-Phospho-D-glycerate + NAD+ <=> 3-Phosphonooxypyruvate + NADH + H+ (R01513, EC 1.1.1.95). Catalysed by D-3-phosphoglycerate dehydrogenase / 2-oxoglutarate reductase: Sulba_0670.
(2) 3-Phosphonooxypyruvate => O-Phospho-L-serine. Reaction R04173. No gene is listed for this step.
(3) O-Phospho-L-serine => L-Serine. O-Phospho-L-serine + H2O <=> L-Serine + Orthophosphate (R00582, EC 3.1.3.3). Catalysed by phosphoserine phosphatase: Sulba_0226.

Formaldehyde assimilation, xylulose monophosphate pathway (module M00344, partly present)
(1) Formaldehyde => Glycerone. Reaction R01440. No gene is listed for this step.
(2) Glycerone => Glycerone phosphate. Reaction R01011. No gene is listed for this step.
(3) Glycerone phosphate <=> D-Fructose 1,6-bisphosphate. D-Fructose 1,6-bisphosphate <=> Glycerone phosphate + D-Glyceraldehyde 3-phosphate (R01068, EC 4.1.2.13). Catalysed by fructose-bisphosphate aldolase, class II: Sulba_1401.
(4) D-Fructose 1,6-bisphosphate => D-Fructose 6-phosphate. D-Fructose 1,6-bisphosphate + H2O <=> D-Fructose 6-phosphate + Orthophosphate (R00762, EC 3.1.3.11). Catalysed by fructose-1,6-bisphosphatase I: Sulba_0729.

Further reactions
Glycine => L-Serine. 5,10-Methylenetetrahydrofolate + Glycine + H2O <=> Tetrahydrofolate + L-Serine (R00945, EC 2.1.2.1). Catalysed by glycine hydroxymethyltransferase: Sulba_0633.
2-Phospho-D-glycerate <=> Phosphoenolpyruvate. 2-Phospho-D-glycerate <=> Phosphoenolpyruvate + H2O (R00658, EC 4.2.1.11). Catalysed by enolase 1/2/3: Sulba_2473.
Oxaloacetate => (S)-Malate. (S)-Malate + NAD+ <=> Oxaloacetate + NADH + H+ (R00342, EC 1.1.1.37). Catalysed by malate dehydrogenase: Sulba_1164.
CO2 => Formylmethanofuran. Formylmethanofuran + 2 Oxidized ferredoxin + H2O <=> Methanofuran + 2 Reduced ferredoxin + CO2 + 2 H+ (R03015, EC 1.2.7.12). Catalysed by formylmethanofuran dehydrogenase subunit E: Sulba_2209.
Acetate <=> Acetyl phosphate. ATP + Acetate <=> ADP + Acetyl phosphate (R00315, EC 2.7.2.1). Catalysed by acetate kinase: Sulba_1220.
Acetyl phosphate <=> Acetyl-CoA. Acetyl-CoA + Orthophosphate <=> CoA + Acetyl phosphate (R00230, EC 2.3.1.8). Catalysed by phosphate acetyltransferase: Sulba_1219.
Acetate <=> Acetyl-CoA. ATP + Acetate + CoA <=> AMP + Diphosphate + Acetyl-CoA (R00235, EC 6.2.1.1). Catalysed by acetyl-CoA synthetase: Sulba_1641.
(2R)-3-Sulfolactate => 3-Sulfopyruvate. (2R)-3-Sulfolactate + NAD+ <=> 3-Sulfopyruvate + NADH + H+ (R07136, EC 1.1.1.37). Catalysed by malate dehydrogenase: Sulba_1164.
L-Serine => 5,10-Methylenetetrahydromethanopterin. L-Serine + 5,6,7,8-Tetrahydromethanopterin <=> 5,10-Methylenetetrahydromethanopterin + Glycine + H2O (R09099, EC 2.1.2.1). Catalysed by glycine hydroxymethyltransferase: Sulba_0633.
2-Phospho-D-glycerate <=> 3-Phospho-D-glycerate (R01518, EC 5.4.2.12). Catalysed by 2,3-bisphosphoglycerate-independent phosphoglycerate mutase: Sulba_1932.
Formate => CO2. Formate + NAD+ <=> H+ + CO2 + NADH (R00519, EC 1.17.1.9). Catalysed by formate dehydrogenase major subunit: Sulba_0053, Sulba_0859, Sulba_0860, Sulba_2203, Sulba_2216, Sulba_2217; formate dehydrogenase iron-sulfur subunit: Sulba_0861, Sulba_2202, Sulba_2215; formate dehydrogenase subunit gamma: Sulba_0862, Sulba_2201, Sulba_2214.
Formylmethanofuran => Formate. Formylmethanofuran + H2O <=> Formate + Methanofuran (R08060, EC 1.2.7.12). Catalysed by formylmethanofuran dehydrogenase subunit E: Sulba_2209.
Pyruvate => Phosphoenolpyruvate. ATP + Pyruvate + H2O <=> AMP + Phosphoenolpyruvate + Orthophosphate (R00199, EC 2.7.9.2). Catalysed by pyruvate, water dikinase: Sulba_1271.

Compounds on the reference map, across all species
CO2; Pyruvate; Acetyl-CoA; Acetate; Oxaloacetate; Glycine; Glyoxylate; Formate; L-Serine; Formaldehyde; Phosphoenolpyruvate; L-Tyrosine; D-Fructose 6-phosphate; Tetrahydrofolate; Glycerone phosphate; D-Glyceraldehyde 3-phosphate; Methanol; 5,10-Methylenetetrahydrofolate; (S)-Malate; Hydroxypyruvate; Glycerone; 3-Phospho-D-glycerate; D-Ribulose 5-phosphate; Methylamine; Acetyl phosphate; D-Xylulose 5-phosphate; CO; D-Glycerate; 2-Oxoadipate; D-Fructose 1,6-bisphosphate; Tyramine; Dimethylamine; Trimethylamine; Sulfoacetaldehyde; 2-Phospho-D-glycerate; Methanofuran; Coenzyme F420; Formylmethanofuran; O-Phospho-L-serine; S-Formylglutathione; N-Methyl-L-glutamate; Reduced coenzyme F420; Trimethylamine N-oxide; 5,6,7,8-Tetrahydromethanopterin; 5-Formyl-5,6,7,8-tetrahydromethanopterin; Methane; 3-Phosphonooxypyruvate; Coenzyme M; 2-(Methylthio)ethanesulfonate; 5,10-Methenyltetrahydromethanopterin; L-Malyl-CoA; 5,10-Methylenetetrahydromethanopterin; 5-Methyl-5,6,7,8-tetrahydromethanopterin; Coenzyme B; 5-Amino-6-(1-D-ribitylamino)uracil; Coenzyme M 7-mercaptoheptanoylthreonine-phosphate heterodisulfide; 3-Sulfopyruvate; D-arabino-Hex-3-ulose 6-phosphate; (2R)-O-Phospho-3-sulfolactate; (2R)-3-Sulfolactate; S-(Hydroxymethyl)glutathione; (R)-(Homo)2-citrate; 2-Oxopimelate; 2-Oxosuberate; 7-Oxoheptanoic acid; 7-Mercaptoheptanoic acid; 7-Mercaptoheptanoylthreonine; (-)-threo-Iso(homo)2-citrate; (R)-(Homo)3-citrate; (-)-threo-Iso(homo)3-citrate; 5-Methyl-H4SPT; Tetrahydrosarcinapterin; Coenzyme F420-3; Coenzyme F420-1; Coenzyme F420-0; 7,8-Didemethyl-8-hydroxy-5-deazariboflavin; (2S)-Lactyl-2-diphospho-5'-guanosine; (2S)-2-Phospholactate; cis-(Homo)2-aconitate; cis-(Homo)3-aconitate; gamma-Glutamyltyramine; (5-Formylfuran-3-yl)methyl phosphate; [5-(Aminomethyl)furan-3-yl]methyl phosphate; [5-(Aminomethyl)furan-3-yl]methyl diphosphate; (4-{4-[2-(gamma-L-Glutamylamino)ethyl]phenoxymethyl}furan-2-yl)methanamine; 5-Amino-5-(4-hydroxybenzyl)-6-(D-ribitylimino)-5,6-dihydrouracil; Dehydro coenzyme F420-0; Enolpyruvoyl-2-diphospho-5'-guanosine

Related pathways
Glycolysis / Gluconeogenesis; Pentose phosphate pathway; Glycine, serine and threonine metabolism; Lysine biosynthesis; Glyoxylate and dicarboxylate metabolism; Other carbon fixation pathways; Riboflavin metabolism; Folate biosynthesis; Nitrogen metabolism; Sulfur metabolism
